Organism: Camelina sativa

Inferred computationally, by protein orthology, from the curated rice pathway; names of forms and residue numbers follow that pathway's proteins.

Steps in order:

Step 1. S-methyl-L-methionine+L-homocysteine->L-methionine
Equation: LHCYS + SMM → L-Met
Location: cytosol
Catalysed by: homocysteine S-methyltransferase, S-adenosylmethionine-homocysteine S-methyltransferase activity (EC 2.1.1.10)
Where:
  LHCYS = L-homocysteine
  SMM = S-methyl-L-methionine zwitterion
  L-Met = L-methionine zwitterion
  homocysteine S-methyltransferase = any of Homologues of homocysteine S-methyltransferase protein (LOC_OS03G12110.1), Homologues of homocysteine S-methyltransferase protein (LOC_OS12G41390.1)
  Homologues of homocysteine S-methyltransferase protein (LOC_OS03G12110.1) = any of LOC104790212, LOC104710370, LOC104779789
  Homologues of homocysteine S-methyltransferase protein (LOC_OS12G41390.1) = any of Csa01g026000, LOC104787697, Csa16g001270, Csa19g031990, LOC104746739, LOC104746736, Csa07g001360, LOC104788663
Follows, from another pathway: cystathionine beta-lyase
Followed by: step 2

Step 2. Methionine S-methyltransferase
Equation: L-Met + AdoMet → AdoHcy + SMM
Location: cytosol
Catalysed by: Homologues of methionine S-methyltransferase (LOC_OS05G01470.1), methionine S-methyltransferase activity (EC 2.1.1.12)
Where:
  AdoMet = S-adenosyl-L-methionine zwitterion
  AdoHcy = S-adenosyl-L-homocysteine zwitterion
  Homologues of methionine S-methyltransferase (LOC_OS05G01470.1) = any of LOC104725483, LOC104724368, Csa18g020320
Followed by: step 1

Members (14): Csa01g026000, Csa07g001360, Csa16g001270, Csa18g020320, Csa19g031990, LOC104710370, LOC104724368, LOC104725483, LOC104746736, LOC104746739, LOC104779789, LOC104787697, LOC104788663, LOC104790212

These steps make up the pathway: S-methylmethionine cycle
Plant Reactome R-CST-1119349; GO: S-methylmethionine cycle (GO:0033528)

Parent pathway: Amino acid metabolism